One subsystem of EMBL GEMs Fimbriimonas ginsengisoli Gsoil 348, a genome-scale metabolic model of Fimbriimonas ginsengisoli Gsoil 348: 13 reactions and 12 genes.
The model file names no subsystems; reactions are grouped by the subsystem or pathway that their identifiers have in BiGG, VMH, KEGG or MetaCyc, so a group may be only a fragment of its pathway.

1. N-Formyl-L-glutamate amidohydrolase, EC 3.5.1.68
   H2O + N-Formyl-L-glutamate → Formate + L-Glutamate + 2 H+  (cytosol)

2. Histidinol-phosphate transaminase, EC 2.6.1.9
   L-Glutamate + 3-(Imidazol-4-yl)-2-oxopropyl phosphate → 2-Oxoglutarate + L-Histidinol phosphate  (cytosol)
   Genes: WP_025225733.1

3. Histidinol-phosphatase, EC 3.1.3.15
   H2O + L-Histidinol phosphate → L-Histidinol + Phosphate  (cytosol)
   Genes: WP_025226938.1 or WP_025228392.1

4. Histidinol dehydrogenase, EC 1.1.1.23
   H2O + L-Histidinol + 2 NAD+ → 3 H+ + L-Histidine + 2 NADH  (cytosol)
   Genes: WP_084178754.1

5. Histidase r, EC 4.3.1.3
   L-Histidine → Ammonium + Urocanate  (cytosol)
   Genes: WP_052548046.1

6. Urocanase, EC 4.2.1.49
   H2O + Urocanate → 4-Imidazolone-5-propanoate  (cytosol)
   Genes: WP_025229285.1

7. Phosphoribosylpyrophosphate synthetase, EC 2.7.6.1
   ATP + Alpha-D-Ribose 5-phosphate ⇌ AMP + H+ + 5-Phospho-alpha-D-ribose 1-diphosphate  (cytosol)
   Genes: WP_038476590.1

8. ATP phosphoribosyltransferase, EC 2.4.2.17
   ATP + 5-Phospho-alpha-D-ribose 1-diphosphate → Diphosphate + 1-(5-Phosphoribosyl)-ATP  (cytosol)
   Genes: WP_025226169.1

9. Phosphoribosyl-ATP pyrophosphatase, EC 3.6.1.31
   H2O + 1-(5-Phosphoribosyl)-ATP → H+ + Diphosphate + 1-(5-Phosphoribosyl)-AMP  (cytosol)

10. Phosphoribosyl-AMP cyclohydrolase, EC 3.5.4.19
   H2O + 1-(5-Phosphoribosyl)-AMP → 1-(5-Phosphoribosyl)-5-[(5-phosphoribosylamino)methylideneamino]imidazole-4-carboxamide  (cytosol)
   Genes: WP_025225354.1

11. 1-(5-phosphoribosyl)-5-[(5-phosphoribosylamino)methylideneamino)imidazole-4-carboxamide isomerase, EC 5.3.1.16
   1-(5-Phosphoribosyl)-5-[(5-phosphoribosylamino)methylideneamino]imidazole-4-carboxamide ⇌ 5-[(5-phospho-1-deoxyribulos-1-ylamino)methylideneamino]-1-(5-phosphoribosyl)imidazole-4-carboxamide  (cytosol)
   Genes: WP_025228394.1

12. Imidazole-glycerol-3-phosphate synthase, EC 4.1.3.-
   L-Glutamine + 5-[(5-phospho-1-deoxyribulos-1-ylamino)methylideneamino]-1-(5-phosphoribosyl)imidazole-4-carboxamide → 5-Amino-1-(5-Phospho-D-ribosyl)imidazole-4-carboxamide + D-erythro-1-(Imidazol-4-yl)glycerol 3-phosphate + L-Glutamate + H+  (cytosol)
   Genes: WP_025227996.1 or (WP_025227996.1 and WP_025228393.1)

13. Imidazoleglycerol-phosphate dehydratase, EC 4.2.1.19
   D-erythro-1-(Imidazol-4-yl)glycerol 3-phosphate → H2O + 3-(Imidazol-4-yl)-2-oxopropyl phosphate  (cytosol)
   Genes: WP_025228392.1

Genes: WP_025226169.1, WP_052548046.1, WP_084178754.1, WP_025226938.1, WP_025228392.1, WP_025225733.1, WP_025227996.1, WP_025228393.1, WP_025225354.1, WP_025228394.1, WP_038476590.1, WP_025229285.1

Subsystem: Histidine metabolism